Organism: Cajanus cajan
Source: PlantRegMap
Method: promoter scan with the factor's binding motif, no further support

Genes with the motif in their promoter (792):
C.cajan_23358, C.cajan_19153, C.cajan_07803, C.cajan_33404, C.cajan_11385, C.cajan_37872, C.cajan_03105, C.cajan_45178, C.cajan_14729, C.cajan_32308, C.cajan_33363, C.cajan_11843, C.cajan_41924, C.cajan_32053, C.cajan_13595, C.cajan_17065, C.cajan_18210, C.cajan_18237, C.cajan_41045, C.cajan_14909, C.cajan_09780, C.cajan_40051, C.cajan_23281, C.cajan_20302, C.cajan_47048,
C.cajan_07733, C.cajan_03163, C.cajan_46296, C.cajan_08945, C.cajan_18190, C.cajan_00795, C.cajan_48545, C.cajan_17935, C.cajan_43903, C.cajan_25893, C.cajan_26258, C.cajan_33613, C.cajan_18863, C.cajan_27615, C.cajan_11140, C.cajan_31916, C.cajan_04523, C.cajan_48005, C.cajan_16619, C.cajan_11145, C.cajan_27099, C.cajan_19730, C.cajan_44436, C.cajan_19287, C.cajan_04277,
C.cajan_00890, C.cajan_20925, C.cajan_07099, C.cajan_05847, C.cajan_02449, C.cajan_19614, C.cajan_28495, C.cajan_22722, C.cajan_11114, C.cajan_00686, C.cajan_07225, C.cajan_03161, C.cajan_01821, C.cajan_40312, C.cajan_14442, C.cajan_15044, C.cajan_18554, C.cajan_46132, C.cajan_08152, C.cajan_35942, C.cajan_32867, C.cajan_11595, C.cajan_27197, C.cajan_22361, C.cajan_35955,
C.cajan_30529, C.cajan_12274, C.cajan_37689, C.cajan_42441, C.cajan_10472, C.cajan_02635, C.cajan_21752, C.cajan_16768, C.cajan_34341, C.cajan_03994, C.cajan_12154, C.cajan_39663, C.cajan_18319, C.cajan_19005, C.cajan_08236, C.cajan_42207, C.cajan_26228, C.cajan_19628, C.cajan_21846, C.cajan_01046, C.cajan_28449, C.cajan_03723, C.cajan_12121, C.cajan_03470, C.cajan_11633,
C.cajan_15711, C.cajan_22683, C.cajan_33703, C.cajan_27266, C.cajan_14006, C.cajan_09822, C.cajan_19907, C.cajan_16059, C.cajan_38218, C.cajan_45784, C.cajan_35153, C.cajan_17740, C.cajan_16563, C.cajan_31850, C.cajan_26226, C.cajan_39557, C.cajan_23530, C.cajan_15879, C.cajan_33092, C.cajan_42057, C.cajan_31415, C.cajan_07643, C.cajan_34243, C.cajan_01750, C.cajan_06584,
C.cajan_05123, C.cajan_10330, C.cajan_01300, C.cajan_46552, C.cajan_12839, C.cajan_11598, C.cajan_01461, C.cajan_19218, C.cajan_22312, C.cajan_36944, C.cajan_00448, C.cajan_20606, C.cajan_12137, C.cajan_17068, C.cajan_32497, C.cajan_46477, C.cajan_17063, C.cajan_03548, C.cajan_32947, C.cajan_30468, C.cajan_42274, C.cajan_35583, C.cajan_22532, C.cajan_41523, C.cajan_25493,
C.cajan_44821, C.cajan_06883, C.cajan_14720, C.cajan_06188, C.cajan_31208, C.cajan_16649, C.cajan_26574, C.cajan_44628, C.cajan_24751, C.cajan_25750, C.cajan_38186, C.cajan_11538, C.cajan_34754, C.cajan_41047, C.cajan_12217, C.cajan_24001, C.cajan_24431, C.cajan_09242, C.cajan_17206, C.cajan_38013, C.cajan_25760, C.cajan_13643, C.cajan_21626, C.cajan_42803, C.cajan_25324,
C.cajan_02866, C.cajan_18962, C.cajan_04409, C.cajan_20164, C.cajan_14144, C.cajan_36628, C.cajan_00983, C.cajan_09022, C.cajan_34342, C.cajan_22044, C.cajan_33486, C.cajan_47406, C.cajan_19687, C.cajan_00174, C.cajan_31809, C.cajan_25076, C.cajan_05650, C.cajan_46285, C.cajan_13935, C.cajan_20545, C.cajan_17857, C.cajan_43202, C.cajan_26807, C.cajan_15266, C.cajan_19475,
C.cajan_34857, C.cajan_16465, C.cajan_17570, C.cajan_00570, C.cajan_21913, C.cajan_48467, C.cajan_34059, C.cajan_32612, C.cajan_31238, C.cajan_16174, C.cajan_00171, C.cajan_35622, C.cajan_36595, C.cajan_46631, C.cajan_04618, C.cajan_34740, C.cajan_34905, C.cajan_01769, C.cajan_38619, C.cajan_08418, C.cajan_30203, C.cajan_20420, C.cajan_19582, C.cajan_36687, C.cajan_22268,
C.cajan_42401, C.cajan_11142, C.cajan_45645, C.cajan_38580, C.cajan_08916, C.cajan_26114, C.cajan_22566, C.cajan_00516, C.cajan_12159, C.cajan_03411, C.cajan_43637, C.cajan_32314, C.cajan_09655, C.cajan_01786, C.cajan_47627, C.cajan_10971, C.cajan_14055, C.cajan_35687, C.cajan_07093, C.cajan_15440, C.cajan_45890, C.cajan_28108, C.cajan_37745, C.cajan_02293, C.cajan_21834,
C.cajan_40689, C.cajan_17422, C.cajan_39529, C.cajan_46925, C.cajan_04257, C.cajan_40928, C.cajan_03498, C.cajan_36873, C.cajan_42975, C.cajan_36474, C.cajan_23480, C.cajan_47698, C.cajan_46536, C.cajan_20402, C.cajan_02082, C.cajan_14514, C.cajan_40738, C.cajan_04310, C.cajan_16122, C.cajan_08801, C.cajan_21560, C.cajan_29191, C.cajan_36623, C.cajan_26529, C.cajan_26968,
C.cajan_31023, C.cajan_29816, C.cajan_11678, C.cajan_36254, C.cajan_44743, C.cajan_32089, C.cajan_37758, C.cajan_12210, C.cajan_33741, C.cajan_06981, C.cajan_19273, C.cajan_15072, C.cajan_02740, C.cajan_41756, C.cajan_11808, C.cajan_47928, C.cajan_16477, C.cajan_19656, C.cajan_15634, C.cajan_12597, C.cajan_22997, C.cajan_21945, C.cajan_33263, C.cajan_35760, C.cajan_08252,
C.cajan_03434, C.cajan_34704, C.cajan_00287, C.cajan_37560, C.cajan_47632, C.cajan_43108, C.cajan_42125, C.cajan_09008, C.cajan_25684, C.cajan_11878, C.cajan_20647, C.cajan_36025, C.cajan_40608, C.cajan_06793, C.cajan_43211, C.cajan_46415, C.cajan_11574, C.cajan_29771, C.cajan_44796, C.cajan_37748, C.cajan_09657, C.cajan_18999, C.cajan_01494, C.cajan_29321, C.cajan_35411,
C.cajan_13019, C.cajan_04872, C.cajan_06072, C.cajan_25645, C.cajan_11160, C.cajan_27865, C.cajan_04693, C.cajan_02312, C.cajan_09138, C.cajan_04889, C.cajan_19085, C.cajan_34577, C.cajan_31931, C.cajan_40379, C.cajan_40128, C.cajan_42858, C.cajan_42474, C.cajan_34631, C.cajan_33025, C.cajan_15503, C.cajan_25144, C.cajan_18911, C.cajan_21434, C.cajan_09815, C.cajan_19395,
C.cajan_23436, C.cajan_22859, C.cajan_31796, C.cajan_43914, C.cajan_05015, C.cajan_48258, C.cajan_40924, C.cajan_26405, C.cajan_11665, C.cajan_07066, C.cajan_04094, C.cajan_07094, C.cajan_39374, C.cajan_36955, C.cajan_16505, C.cajan_07739, C.cajan_27255, C.cajan_05953, C.cajan_46744, C.cajan_09621, C.cajan_43410, C.cajan_08990, C.cajan_08659, C.cajan_31656, C.cajan_35566,
C.cajan_34254, C.cajan_10635, C.cajan_35910, C.cajan_04418, C.cajan_28115, C.cajan_25192, C.cajan_24902, C.cajan_02391, C.cajan_06982, C.cajan_12384, C.cajan_01998, C.cajan_41464, C.cajan_45987, C.cajan_22954, C.cajan_29589, C.cajan_20315, C.cajan_15713, C.cajan_12924, C.cajan_28412, C.cajan_12724, C.cajan_02197, C.cajan_33991, C.cajan_37279, C.cajan_32358, C.cajan_11875,
C.cajan_30614, C.cajan_42088, C.cajan_29266, C.cajan_03070, C.cajan_04031, C.cajan_11256, C.cajan_04432, C.cajan_43407, C.cajan_19790, C.cajan_09421, C.cajan_01771, C.cajan_20391, C.cajan_33405, C.cajan_00358, C.cajan_14719, C.cajan_03252, C.cajan_10972, C.cajan_15597, C.cajan_05642, C.cajan_23477, C.cajan_11848, C.cajan_42224, C.cajan_16658, C.cajan_38335, C.cajan_27339,
C.cajan_28769, C.cajan_46889, C.cajan_00695, C.cajan_00746, C.cajan_11652, C.cajan_00435, C.cajan_19798, C.cajan_20328, C.cajan_09620, C.cajan_24517, C.cajan_21329, C.cajan_26906, C.cajan_48082, C.cajan_10759, C.cajan_01303, C.cajan_25408, C.cajan_00950, C.cajan_44133, C.cajan_39129, C.cajan_28073, C.cajan_41739, C.cajan_10401, C.cajan_29359, C.cajan_24757, C.cajan_25736,
C.cajan_07004, C.cajan_02058, C.cajan_22661, C.cajan_41794, C.cajan_29869, C.cajan_23417, C.cajan_30758, C.cajan_32130, C.cajan_05263, C.cajan_13913, C.cajan_11125, C.cajan_13106, C.cajan_30384, C.cajan_35495, C.cajan_13604, C.cajan_18734, C.cajan_17535, C.cajan_17875, C.cajan_12270, C.cajan_34547, C.cajan_06256, C.cajan_19993, C.cajan_06939, C.cajan_23509, C.cajan_29581,
C.cajan_28273, C.cajan_27522, C.cajan_24003, C.cajan_03750, C.cajan_16300, C.cajan_15697, C.cajan_05580, C.cajan_09494, C.cajan_07011, C.cajan_12805, C.cajan_17609, C.cajan_20736, C.cajan_36952, C.cajan_10861, C.cajan_42458, C.cajan_03522, C.cajan_28942, C.cajan_14721, C.cajan_41224, C.cajan_38022, C.cajan_06120, C.cajan_08072, C.cajan_41578, C.cajan_05265, C.cajan_16762,
C.cajan_07839, C.cajan_20071, C.cajan_05380, C.cajan_08067, C.cajan_11395, C.cajan_23145, C.cajan_13471, C.cajan_29490, C.cajan_16555, C.cajan_27995, C.cajan_05121, C.cajan_28489, C.cajan_04649, C.cajan_30661, C.cajan_04004, C.cajan_26442, C.cajan_39277, C.cajan_31394, C.cajan_18338, C.cajan_04282, C.cajan_20199, C.cajan_47865, C.cajan_02159, C.cajan_24422, C.cajan_14195,
C.cajan_11910, C.cajan_38778, C.cajan_46652, C.cajan_24414, C.cajan_39808, C.cajan_40735, C.cajan_43148, C.cajan_06199, C.cajan_20061, C.cajan_46036, C.cajan_23241, C.cajan_47489, C.cajan_25724, C.cajan_36626, C.cajan_30219, C.cajan_11889, C.cajan_46772, C.cajan_05726, C.cajan_07663, C.cajan_19893, C.cajan_25265, C.cajan_08501, C.cajan_18692, C.cajan_12385, C.cajan_18226,
C.cajan_39004, C.cajan_33266, C.cajan_17269, C.cajan_17934, C.cajan_21847, C.cajan_23377, C.cajan_11188, C.cajan_01601, C.cajan_06364, C.cajan_12383, C.cajan_05271, C.cajan_06643, C.cajan_14654, C.cajan_06566, C.cajan_26546, C.cajan_07205, C.cajan_16549, C.cajan_00128, C.cajan_07438, C.cajan_09832, C.cajan_26252, C.cajan_43235, C.cajan_32071, C.cajan_07642, C.cajan_46707,
C.cajan_30557, C.cajan_44165, C.cajan_35576, C.cajan_01414, C.cajan_16327, C.cajan_13996, C.cajan_22183, C.cajan_08935, C.cajan_00228, C.cajan_06487, C.cajan_07779, C.cajan_12850, C.cajan_15267, C.cajan_32090, C.cajan_26743, C.cajan_45692, C.cajan_26954, C.cajan_25026, C.cajan_40961, C.cajan_33873, C.cajan_27191, C.cajan_11274, C.cajan_16568, C.cajan_31014, C.cajan_17093,
C.cajan_16006, C.cajan_19955, C.cajan_16332, C.cajan_37746, C.cajan_30347, C.cajan_15393, C.cajan_01899, C.cajan_45371, C.cajan_47876, C.cajan_01656, C.cajan_19584, C.cajan_44568, C.cajan_29165, C.cajan_22855, C.cajan_18429, C.cajan_19041, C.cajan_27585, C.cajan_45796, C.cajan_13977, C.cajan_39719, C.cajan_33783, C.cajan_15067, C.cajan_18472, C.cajan_32550, C.cajan_36831,
C.cajan_17604, C.cajan_08089, C.cajan_23397, C.cajan_11874, C.cajan_04138, C.cajan_19249, C.cajan_04250, C.cajan_23026, C.cajan_43445, C.cajan_20607, C.cajan_13778, C.cajan_20645, C.cajan_23599, C.cajan_12036, C.cajan_07740, C.cajan_40501, C.cajan_28095, C.cajan_21864, C.cajan_10438, C.cajan_12450, C.cajan_03140, C.cajan_02630, C.cajan_44752, C.cajan_07242, C.cajan_10232,
C.cajan_42477, C.cajan_20011, C.cajan_13185, C.cajan_30888, C.cajan_04240, C.cajan_41803, C.cajan_29713, C.cajan_02683, C.cajan_17425, C.cajan_14955, C.cajan_43480, C.cajan_34949, C.cajan_37489, C.cajan_21205, C.cajan_02000, C.cajan_12811, C.cajan_39696, C.cajan_01672, C.cajan_08676, C.cajan_45194, C.cajan_07221, C.cajan_07928, C.cajan_31148, C.cajan_43345, C.cajan_06481,
C.cajan_11420, C.cajan_09524, C.cajan_38906, C.cajan_44231, C.cajan_12271, C.cajan_37564, C.cajan_03655, C.cajan_33926, C.cajan_06780, C.cajan_18664, C.cajan_40801, C.cajan_35571, C.cajan_06384, C.cajan_01415, C.cajan_08901, C.cajan_32940, C.cajan_47661, C.cajan_31437, C.cajan_15028, C.cajan_12093, C.cajan_15595, C.cajan_37399, C.cajan_23722, C.cajan_13435, C.cajan_01277,
C.cajan_46533, C.cajan_12136, C.cajan_27696, C.cajan_44777, C.cajan_39186, C.cajan_06092, C.cajan_32346, C.cajan_40096, C.cajan_21462, C.cajan_25310, C.cajan_41649, C.cajan_42157, C.cajan_06068, C.cajan_05352, C.cajan_11660, C.cajan_03563, C.cajan_48099, C.cajan_13171, C.cajan_06025, C.cajan_21024, C.cajan_16248, C.cajan_09918, C.cajan_41239, C.cajan_39411, C.cajan_48540,
C.cajan_40351, C.cajan_13947, C.cajan_08022, C.cajan_27390, C.cajan_22545, C.cajan_35412, C.cajan_03975, C.cajan_28910, C.cajan_04372, C.cajan_39503, C.cajan_36375, C.cajan_22696, C.cajan_15660, C.cajan_40742, C.cajan_28552, C.cajan_08329, C.cajan_18693, C.cajan_42754, C.cajan_28625, C.cajan_18702, C.cajan_25905, C.cajan_46692, C.cajan_25314, C.cajan_15312, C.cajan_11940,
C.cajan_22782, C.cajan_12767, C.cajan_22540, C.cajan_06253, C.cajan_30610, C.cajan_04483, C.cajan_42156, C.cajan_43190, C.cajan_01408, C.cajan_45878, C.cajan_12192, C.cajan_46999, C.cajan_28507, C.cajan_31041, C.cajan_19172, C.cajan_40253, C.cajan_14376, C.cajan_34678, C.cajan_03671, C.cajan_23261, C.cajan_13090, C.cajan_01298, C.cajan_37146, C.cajan_19514, C.cajan_03088,
C.cajan_18740, C.cajan_40602, C.cajan_23118, C.cajan_05084, C.cajan_43098, C.cajan_16389, C.cajan_37433, C.cajan_10817, C.cajan_11298, C.cajan_33026, C.cajan_41738, C.cajan_36336, C.cajan_07688, C.cajan_16729, C.cajan_19762, C.cajan_37921, C.cajan_28980

Regulon: C.cajan_25702 targets
